Heme O biosynthesis in Rugosimonospora africana

Class: Porphyrin-containing compound metabolism. Proteins placed by automatic annotation (unreviewed entries).

Sub-pathway: heme O from protoheme
Step 1 of 1: heme o synthase (EC 2.5.1.141). Genes: cyoE (Raf01_64690, A0A8J3VTC8)
  heme b + (2E,6E)-farnesyl diphosphate + H2O = Fe(II)-heme o + diphosphate [RHEA:28070]
